Protoheme biosynthesis in Exilibacterium tricleocarpae

Class: Porphyrin-containing compound metabolism. Proteins placed by automatic annotation (unreviewed entries).

Sub-pathway: protoheme from protoporphyrin-IX
Step 1 of 1: protoporphyrin ferrochelatase (EC 4.98.1.1); coproporphyrin ferrochelatase (EC 4.99.1.9). Genes: hemH (FKG94_18200, A0A545T5W6)
  heme b + 2 H(+) = protoporphyrin IX + Fe(2+) [RHEA:22584]
  Fe-coproporphyrin III + 2 H(+) = coproporphyrin III + Fe(2+) [RHEA:49572]

Not placed at a step:
Other members. Genes: FKG94_20850 (A0A545T0M7)
